AGORA2 Enterobacter mori LMG 25706: Heme synthesis
Organism: Enterobacter mori LMG 25706
9 reactions and 8 genes.

- Fe2+ + Protoporphyrin -> 2 H+ + Protoheme in the cytosol. Ferrochelatase, Cytosol, encoded by ENTMO_RS0106170.
- Farnesyl diphosphate + H2O + Protoheme -> Heme O + Diphosphate in the cytosol. Heme O synthase (EC 2.5.1.-), encoded by ENTMO_RS0105885.
- L-Glutamate 1-semialdehyde <-> 5-Amino-4-oxopentanoate in the cytosol. glutamate-1-semialdehyde aminotransferase (EC 5.4.3.8), encoded by ENTMO_RS0102190.
- 2 5-Amino-4-oxopentanoate -> 2 H2O + H+ + Porphobilinogen in the cytosol. Porphobilinogen Synthase (EC 4.2.1.24), encoded by ENTMO_RS0105595.
- H2O + 4 Porphobilinogen -> Hydroxymethylbilane + 4 Ammonium in the cytosol. Hydroxymethylbilane Synthase (EC 2.5.1.61, 4.3.1.8), encoded by ENTMO_RS0100925.
- Hydroxymethylbilane -> H2O + Uroporphyrinogen III in the cytosol. Uroporphyrinogen-Iii Synthase (EC 4.2.1.75), encoded by ENTMO_RS0100930.
- 4 H+ + Uroporphyrinogen III -> 4 CO2 + Coproporphyrinogen III in the cytosol. Uroporphyrinogen Decarboxylase (Uroporphyrinogen Iii) (EC 4.1.1.37), encoded by ENTMO_RS0100035.
- Coproporphyrinogen III + 2 H+ + O2 -> 2 CO2 + 2 H2O + Protoporphyrinogen IX in the cytosol. Coproporphyrinogen Oxidase (O2 Required) (EC 1.3.3.3), encoded by ENTMO_RS0117540.
- UroporphyrinogenI + 4 H+ -> 4 CO2 + Coproporphyrinogen I in the cytosol. uroporphyrinogen decarboxylase (uroporphyrinogen I) (EC 4.1.1.37), encoded by ENTMO_RS0100035.

Genes: ENTMO_RS0117540, ENTMO_RS0106170, ENTMO_RS0102190, ENTMO_RS0105885, ENTMO_RS0100925, ENTMO_RS0105595, ENTMO_RS0100930, ENTMO_RS0100035